Organism: Cystobacter fuscus DSM 2262. Proteins placed by automatic annotation (unreviewed entries).

Sub-pathway: 3-deoxy-D-manno-octulosonate from D-ribulose 5-phosphate
Step 2 of 3: 3-deoxy-8-phosphooctulonate synthase (EC 2.5.1.55). Genes: D187_002042 (S9P7Z8)
  D-arabinose 5-phosphate + phosphoenolpyruvate + H2O = 3-deoxy-alpha-D-manno-2-octulosonate-8-phosphate + phosphate [RHEA:14053]

Pathway: 3-deoxy-D-manno-octulosonate biosynthesis (carbohydrate biosynthesis) in Cystobacter fuscus DSM 2262.
